Organism: Haloactinospora alba. Proteins placed by automatic annotation (unreviewed entries).

Sub-pathway: 1,4-dihydroxy-2-naphthoate from chorismate
Step 2 of 7: 2-succinyl-5-enolpyruvyl-6-hydroxy-3-cyclohexene-1-carboxylic-acid synthase (EC 2.2.1.9). Genes: menD (FHX37_1732, A0A543NIY6)
  isochorismate + 2-oxoglutarate + H(+) = 5-enolpyruvoyl-6-hydroxy-2-succinyl-cyclohex-3-ene-1-carboxylate + CO2 [RHEA:25593]
Step 4 of 7: o-succinylbenzoate synthase (EC 4.2.1.113). Genes: menC (FHX37_1733, A0A543NIZ3)
  (1R,6R)-6-hydroxy-2-succinyl-cyclohexa-2,4-diene-1-carboxylate = 2-succinylbenzoate + H2O [RHEA:10196]
Step 6 of 7: 1,4-dihydroxy-2-naphthoyl-CoA synthase (EC 4.1.3.36). Genes: menB (FHX37_1734, A0A543NIY4)
  2-succinylbenzoyl-CoA + H(+) = 1,4-dihydroxy-2-naphthoyl-CoA + H2O [RHEA:26562]

Not placed at a step:
Other members. Genes: FHX37_2055 (A0A543NJY7)

Pathway: 1,4-dihydroxy-2-naphthoate biosynthesis (quinol/quinone metabolism) in Haloactinospora alba.
